# RNA degradation - Zeus faber (John dory)
KEGG pathway zfa03018
Organism: Zeus faber (John dory) (Eukaryotes > Animals > Fishes > Zeiformes)
The steps and any description are KEGG's general ones. This genome's genes are matched to them by orthology.
Only part of this genome's gene assignments is listed here.
Class: Genetic Information Processing > Folding, sorting and degradation

[Genes]
- mphosph6 (307231210): M-phase phosphoprotein 6, animal type [K12593]
- skic2 (307229562): antiviral helicase SKI2 [K12599; EC 5.6.2.6]
- skic3 (307232727): superkiller protein 3 [K12600]
- skic8 (307231822): WD repeat-containing protein 61 [K12602]
- cnot1 (307231775): CCR4-NOT transcription complex subunit 1 [K12604]
- xrn2 (307227255): 5'-3' exoribonuclease 2 [K12619; EC 3.1.13.-]
- LOC307232987 (307232987): polyadenylate-binding protein [K13126]
- LOC307233981 (307233981): polyadenylate-binding protein [K13126]
- pabpc4 (307239179): polyadenylate-binding protein [K13126]
- pabpc1l (307241037): polyadenylate-binding protein [K13126]
